Organism: Sphaerobacter thermophilus DSM 20745. Proteins placed by automatic annotation (unreviewed entries).

Sub-pathway: L-valine from pyruvate
Step 1 of 4: acetolactate synthase (EC 2.2.1.6). Genes: Sthe_1556 (D1C424), Sthe_1557 (D1C425)
  2 pyruvate + H(+) = (2S)-2-acetolactate + CO2 [RHEA:25249]
Step 2 of 4: ketol-acid reductoisomerase (NADP(+)) (EC 1.1.1.86); ketol-acid reductoisomerase [NAD(P)(+)] (EC 1.1.1.383). Genes: ilvC (Sthe_1555, D1C423)
  (2R)-2,3-dihydroxy-3-methylbutanoate + NADP(+) = (2S)-2-acetolactate + NADPH + H(+) [RHEA:22068]
  (2R,3R)-2,3-dihydroxy-3-methylpentanoate + NADP(+) = (S)-2-ethyl-2-hydroxy-3-oxobutanoate + NADPH + H(+) [RHEA:13493]
Step 3 of 4: dihydroxy-acid dehydratase (EC 4.2.1.9). Genes: ilvD (Sthe_1518, D1C3Y6), ilvD (Sthe_2899, D1C914)
  (2R)-2,3-dihydroxy-3-methylbutanoate = 3-methyl-2-oxobutanoate + H2O [RHEA:24809]
  (2R,3R)-2,3-dihydroxy-3-methylpentanoate = (S)-3-methyl-2-oxopentanoate + H2O [RHEA:27694]
Step 4 of 4: branched-chain-amino-acid transaminase (EC 2.6.1.42). Genes: ilvE (Sthe_0308, D1C6Y6)
  L-leucine + 2-oxoglutarate = 4-methyl-2-oxopentanoate + L-glutamate [RHEA:18321]
  L-valine + 2-oxoglutarate = 3-methyl-2-oxobutanoate + L-glutamate [RHEA:24813]
  L-isoleucine + 2-oxoglutarate = (S)-3-methyl-2-oxopentanoate + L-glutamate [RHEA:24801]
Step 4 of 4: branched-chain-amino-acid transaminase (EC 2.6.1.42). Genes: ilvE (Sthe_0386, D1C7J2)
  L-valine + 2-oxoglutarate = 3-methyl-2-oxobutanoate + L-glutamate [RHEA:24813]
  L-isoleucine + 2-oxoglutarate = (S)-3-methyl-2-oxopentanoate + L-glutamate [RHEA:24801]
  L-leucine + 2-oxoglutarate = 4-methyl-2-oxopentanoate + L-glutamate [RHEA:18321]

Pathway: L-valine biosynthesis (amino-acid biosynthesis) in Sphaerobacter thermophilus DSM 20745.
